Organism: Lotus japonicus
Source: MapMan bin assignment (MapMan store resource 543)

Component (1):
lotjagi1g1v0264100

Component (1):
lotjagi6g1v0216900

MapMan bin: Protein homeostasis > ubiquitin-proteasome system > 26S proteasome > 20S core particle > assembly > PAC3-PAC4 assembly chaperone dimer
Identifier: 19.2.5.1.3.2
Parent bin: Protein homeostasis > ubiquitin-proteasome system > 26S proteasome > 20S core particle > assembly
Child terms with annotated genes: Protein homeostasis > ubiquitin-proteasome system > 26S proteasome > 20S core particle > assembly > PAC3-PAC4 assembly chaperone dimer > component PAC3 (1); Protein homeostasis > ubiquitin-proteasome system > 26S proteasome > 20S core particle > assembly > PAC3-PAC4 assembly chaperone dimer > component PAC4 (1)
